A KEGG organism pathway
Organism: Pectobacterium brasiliense (Prokaryotes > Bacteria > Enterobacteria > Pectobacterium)
Projected from a reference pathway through KEGG orthologs, so not all of it need apply to this organism.

Reaction sequence 1
1) L-Aspartate => 4-Phospho-L-aspartate. ATP + L-Aspartate <=> ADP + 4-Phospho-L-aspartate (R00480, EC 2.7.2.4). Catalysed by aspartate kinase: B5S52_02660; bifunctional aspartokinase / homoserine dehydrogenase 1: B5S52_03135; bifunctional aspartokinase / homoserine dehydrogenase 2: metL (B5S52_00910).
2) 4-Phospho-L-aspartate => L-Aspartate 4-semialdehyde. L-Aspartate 4-semialdehyde + Orthophosphate + NADP+ <=> 4-Phospho-L-aspartate + NADPH + H+ (R02291, EC 1.2.1.11). Catalysed by aspartate-semialdehyde dehydrogenase: B5S52_01445.
3) L-Aspartate 4-semialdehyde <=> L-Homoserine. L-Homoserine + NAD+ <=> L-Aspartate 4-semialdehyde + NADH + H+ (R01773, EC 1.1.1.3). Catalysed by bifunctional aspartokinase / homoserine dehydrogenase 1: B5S52_03135; bifunctional aspartokinase / homoserine dehydrogenase 2: metL. Alternatively: L-Homoserine + NADP+ <=> L-Aspartate 4-semialdehyde + NADPH + H+ (R01775, EC 1.1.1.3). Catalysed by bifunctional aspartokinase / homoserine dehydrogenase 1: B5S52_03135; bifunctional aspartokinase / homoserine dehydrogenase 2: metL.
4) L-Homoserine => O-Phospho-L-homoserine. ATP + L-Homoserine <=> ADP + O-Phospho-L-homoserine (R01771, EC 2.7.1.39). Catalysed by homoserine kinase: B5S52_03140.
5) O-Phospho-L-homoserine => L-Threonine. O-Phospho-L-homoserine + H2O <=> L-Threonine + Orthophosphate (R01466, EC 4.2.3.1). Catalysed by threonine synthase: B5S52_03145.

Reaction sequence 2
1) 3-Phospho-D-glycerate <=> 3-Phosphonooxypyruvate. 3-Phospho-D-glycerate + NAD+ <=> 3-Phosphonooxypyruvate + NADH + H+ (R01513, EC 1.1.1.95). Catalysed by D-3-phosphoglycerate dehydrogenase / 2-oxoglutarate reductase: B5S52_03065, B5S52_07935.
2) 3-Phosphonooxypyruvate <=> O-Phospho-L-serine. O-Phospho-L-serine + 2-Oxoglutarate <=> 3-Phosphonooxypyruvate + L-Glutamate (R04173, EC 2.6.1.52). Catalysed by phosphoserine aminotransferase: B5S52_13030.
3) O-Phospho-L-serine => L-Serine. O-Phospho-L-serine + H2O <=> L-Serine + Orthophosphate (R00582, EC 3.1.3.3). Catalysed by phosphoserine phosphatase: B5S52_19400.

Reaction sequence 3
1) Choline => Betaine aldehyde. Choline + Acceptor <=> Betaine aldehyde + Reduced acceptor (R01025, EC 1.1.99.1). Catalysed by choline dehydrogenase: B5S52_08590.
2) Betaine aldehyde => Betaine. Betaine aldehyde + NAD+ + H2O <=> Betaine + NADH + 2 H+ (R02565, EC 1.2.1.8). Catalysed by betaine-aldehyde dehydrogenase: B5S52_08585. Alternatively: Betaine aldehyde + NADP+ + H2O <=> Betaine + NADPH + 2 H+ (R02566, EC 1.2.1.8). Catalysed by betaine-aldehyde dehydrogenase: B5S52_08585.

Reaction sequence 4
1) Glycine + Lipoylprotein <=> [Protein]-S8-aminomethyldihydrolipoyllysine + CO2 (R03425, EC 1.4.4.2). Catalysed by glycine cleavage system P protein (glycine dehydrogenase): B5S52_18440.
2) [Protein]-S8-aminomethyldihydrolipoyllysine + Tetrahydrofolate <=> Dihydrolipoylprotein + 5,10-Methylenetetrahydrofolate + Ammonia (R04125, EC 2.1.2.10). Catalysed by glycine cleavage system T protein (aminomethyltransferase): B5S52_18450.
3) Dihydrolipoylprotein => Lipoylprotein. Dihydrolipoylprotein + NAD+ <=> Lipoylprotein + NADH + H+ (R03815, EC 1.8.1.4). Catalysed by dihydrolipoyl dehydrogenase: B5S52_03675.
4) From the substrate of step 2: Glycine + Tetrahydrofolate => Ammonia + 5,10-Methylenetetrahydrofolate. Glycine + Tetrahydrofolate + NAD+ <=> 5,10-Methylenetetrahydrofolate + Ammonia + CO2 + NADH + H+ (R01221, EC 1.4.1.27). Catalysed by glycine cleavage system P protein (glycine dehydrogenase): B5S52_18440; dihydrolipoyl dehydrogenase: B5S52_03675; glycine cleavage system T protein (aminomethyltransferase): B5S52_18450; glycine cleavage system H protein: B5S52_18445.

Further reactions
  L-Aspartate 4-semialdehyde => L-2,4-Diaminobutanoate. L-Glutamate + L-Aspartate 4-semialdehyde <=> 2-Oxoglutarate + L-2,4-Diaminobutanoate (R06977, EC 2.6.1.76). Catalysed by diaminobutyrate-2-oxoglutarate transaminase: B5S52_11350.
  Glycine <=> L-Serine. 5,10-Methylenetetrahydrofolate + Glycine + H2O <=> Tetrahydrofolate + L-Serine (R00945, EC 2.1.2.1). Catalysed by glycine hydroxymethyltransferase: glyA (B5S52_02310), B5S52_06400.
  L-Serine => Pyruvate. L-Serine <=> Pyruvate + Ammonia (R00220, EC 4.3.1.17, 4.3.1.19). Catalysed by L-serine dehydratase: B5S52_06930, B5S52_12000; threonine dehydratase: B5S52_01080, B5S52_14250.
  L-Serine + L-Homocysteine => L-Cystathionine. L-Serine + L-Homocysteine <=> L-Cystathionine + H2O (R01290, EC 4.2.1.22). Catalysed by cystathionine beta-synthase: B5S52_01680.
  L-2,4-Diaminobutanoate => 1,3-Diaminopropane. L-2,4-Diaminobutanoate <=> 1,3-Diaminopropane + CO2 (R07650, EC 4.1.1.86). Catalysed by L-2,4-diaminobutyrate decarboxylase: B5S52_11355.
  Glycine <=> L-2-Amino-3-oxobutanoic acid. Acetyl-CoA + Glycine <=> CoA + L-2-Amino-3-oxobutanoic acid (R00371, EC 2.3.1.29). Catalysed by glycine C-acetyltransferase: B5S52_21080.
  L-Allothreonine => L-2-Amino-3-oxobutanoic acid. L-Allothreonine + NADP+ <=> L-2-Amino-3-oxobutanoic acid + NADPH + H+ (R10851, EC 1.1.1.381). Catalysed by 3-hydroxy acid dehydrogenase / malonic semialdehyde reductase: B5S52_11395.
  L-Threonine => 2-Oxobutanoate. L-Threonine <=> 2-Oxobutanoate + Ammonia (R00996, EC 4.3.1.19). Catalysed by threonine dehydratase: B5S52_01080, B5S52_14250.
  L-Threonine => L-2-Amino-3-oxobutanoic acid. L-Threonine + NAD+ <=> L-2-Amino-3-oxobutanoic acid + NADH + H+ (R01465, EC 1.1.1.103). Catalysed by threonine 3-dehydrogenase: B5S52_21075.
  L-Serine <=> D-Serine (R00589, EC 5.1.1.10). Catalysed by amino-acid racemase: B5S52_15750.
  L-Serine => L-Cysteine. L-Serine + Hydrogen sulfide <=> L-Cysteine + H2O (R00891, EC 4.2.1.22). Catalysed by cystathionine beta-synthase: B5S52_01680.
  L-Serine => Phosphatidylserine. CDP-diacylglycerol + L-Serine <=> CMP + Phosphatidylserine (R01800, EC 2.7.8.8). Catalysed by CDP-diacylglycerol---serine O-phosphatidyltransferase: pssA (B5S52_05015).
  L-Serine => L-Tryptophan. L-Serine + Indoleglycerol phosphate <=> L-Tryptophan + D-Glyceraldehyde 3-phosphate + H2O (R02722, EC 4.2.1.20). Catalysed by tryptophan synthase alpha chain: B5S52_11630; tryptophan synthase beta chain: B5S52_11625.
  D-Glycerate <=> Hydroxypyruvate. D-Glycerate + NAD+ <=> Hydroxypyruvate + NADH + H+ (R01388, EC 1.1.1.29, 1.1.1.81). Catalysed by glycerate dehydrogenase: B5S52_13405; glyoxylate/hydroxypyruvate/2-ketogluconate reductase: B5S52_21570.
  D-Glycerate <=> Hydroxypyruvate. D-Glycerate + NADP+ <=> Hydroxypyruvate + NADPH + H+ (R01392, EC 1.1.1.79, 1.1.1.81). Catalysed by glyoxylate/hydroxypyruvate/2-ketogluconate reductase: B5S52_21570.
  D-Glycerate => 2-Phospho-D-glycerate. D-Glycerate + ATP <=> 2-Phospho-D-glycerate + ADP (R08572, EC 2.7.1.165). Catalysed by glycerate 2-kinase: B5S52_04710.
  2-Phospho-D-glycerate <=> 3-Phospho-D-glycerate (R01518, EC 5.4.2.11). Catalysed by 2,3-bisphosphoglycerate-dependent phosphoglycerate mutase: gpmA (B5S52_15220); 2,3-bisphosphoglycerate-dependent phosphoglycerate mutase: B5S52_03105.

Name of this pathway: Glycine, serine and threonine metabolism - Pectobacterium brasiliense
KEGG pathway pbra00260
Class: Metabolism > Amino acid metabolism

Modules complete in this genome
  Serine biosynthesis, glycerate-3P => serine (M00020)
  Threonine biosynthesis, aspartate => homoserine => threonine (M00018)
  Betaine biosynthesis, choline => betaine (M00555)
  Glycine cleavage system (M00621)
